Tetrahydrofolylpolyglutamate biosynthesis in Tropilaelaps mercedesae

Class: Cofactor biosynthesis. Proteins placed by automatic annotation (unreviewed entries).

Member: tetrahydrofolate synthase (EC 6.3.2.17). Genes: BIW11_00588 (A0A1V9XSJ5)
  (6S)-5,6,7,8-tetrahydrofolyl-(gamma-L-Glu)(n) + L-glutamate + ATP = (6S)-5,6,7,8-tetrahydrofolyl-(gamma-L-Glu)(n+1) + ADP + phosphate + H(+) [RHEA:10580]
